S-adenosyl-L-methionine biosynthesis in Affinirhizobium straminoryzae

Class: Amino-acid biosynthesis. Proteins placed by automatic annotation (unreviewed entries).

Other members. Genes: FNA46_02645 (A0A549TH08)
